EMBL GEMs Oligella ureolytica DSM 18253: Nitrogen metabolism
Organism: Oligella ureolytica DSM 18253
8 reactions and 5 genes.
The model file names no subsystems; reactions are grouped by the subsystem or pathway that their identifiers have in BiGG, VMH, KEGG or MetaCyc, so a group may be only a fragment of its pathway.

- Dopamine + H2O + O2 → 3,4-Dihydroxyphenylacetaldehyde + Hydrogen peroxide + Ammonium in the periplasm. 4-(2-Aminoethyl)-1,2-benzenediol:oxygen oxidoreductase(deaminating)(flavin-containing) (EC 1.4.99.4), no gene assigned.
- Allantoin + H2O → Allantoate + H+ in the cytosol. Allantoinase (EC 3.5.2.5), encoded by WP_018574162.1.
- CO2 + 5,10-Methylenetetrahydrofolate + NADH + Ammonium → Glycine + NAD+ + 5,6,7,8-Tetrahydrofolate in the cytosol. GLYCL 2 (EC 2.1.2.10), encoded by WP_018574034.1.
- CO2 + H2O ⇌ Carbonic acid in the cytosol. Carboxylic acid dissociation, encoded by WP_018574568.1.
- NADH + 2 Nitric oxide + 2 O2 → H+ + NAD+ + 2 Nitrate in the cytosol. Nitric oxide dioxygenase (EC 1.14.12.17), encoded by WP_018575544.1.
- NADPH + 2 Nitric oxide + 2 O2 → H+ + NADP+ + 2 Nitrate in the cytosol. Nitric oxide dioxygenase (EC 1.14.12.17), encoded by WP_018575544.1.
- Menaquinol 8 [cytosol] + 2 Nitric oxide [periplasm] → Menaquinone 8 [cytosol] + H2O [periplasm] + Nitrous oxide [periplasm]. Nitric Oxide reductase (cytochrome b) periplasmic, encoded by WP_051077740.1.
- 2 H+ + H2O + (-)-Ureidoglycolate → CO2 + Glyoxylate + 2 Ammonium in the cytosol. Ureidoglycolate hydrolase (EC 3.5.3.19), no gene assigned.